2763669.3 (emmamglass/ProbioticsAndWomensHealth): One carbon pool by folate
Organism: Qiania dongpingensis
17 reactions and 16 genes.
The model file names no subsystems; reactions are grouped by the subsystem or pathway that their identifiers have in BiGG, VMH, KEGG or MetaCyc, so a group may be only a fragment of its pathway.
Gene identifiers with a prefix, such as rob:CK5_27780, appear to be sequence matches in KEGG and can belong to other species.

1. 5-Formyltetrahydrofolate Cyclo-Ligase (rxn32228_c), EC 6.3.3.2
   5-Formyltetrahydrofolate + ATP → 5-10-Methenyltetrahydrofolate + ADP + Phosphate  (cytosol)
   Genes: rob:CK5_27780 or rum:CK1_06990

2. 5-Formiminotetrahydrofolate ammonia-lyase (cyclizing) (rxn01654_c), EC 4.3.1.4
   5-Formiminotetrahydrofolate + 2 H+ ⇌ NH3 + 5-10-Methenyltetrahydrofolate  (cytosol)
   Genes: ttr:Tter_0694

3. Methenyltetrahydrofolate Cyclohydrolase (rxn35246_c), EC 3.5.4.9
   H+ + 10-Formyltetrahydrofolate ⇌ H2O + 5-10-Methenyltetrahydrofolate  (cytosol)
   Genes: rob:CK5_28600

4. Methylenetetrahydrofolate Dehydrogenase (Nadp+) (rxn32777_c), EC 1.5.1.5
   NADPH + 5-10-Methenyltetrahydrofolate ⇌ NADP + 5-10-Methylenetetrahydrofolate  (cytosol)
   Genes: rob:CK5_28600

5. 5-Methyltetrahydrofolate:Nad+ Oxidoreductase (rxn35346_c), EC 1.5.1.20
   5-10-Methylenetetrahydrofolate + NADH + H+ ⇌ 5-Methyltetrahydrofolate + NAD  (cytosol)
   Genes: bbar:RHAL1_02630 or bpro:PMF13cell1_04287 or gpa:GPA_07170

6. 5,10-methylenetetrahydrofolate reductase (FADH)-(NADP) (rxn31870_c), EC 1.5.1.20
   NADPH + H+ + 5-10-Methylenetetrahydrofolate ⇌ NADP + 5-Methyltetrahydrofolate  (cytosol)
   Genes: bbar:RHAL1_02630 or bpro:PMF13cell1_04287 or gpa:GPA_07170

7. N2-Formyl-N1-(5-phospho-D-ribosyl)glycinamide formyltransferase (rxn35343_c), EC 2.1.2.2
   N-Formyl-GAR + 2 H+ + Tetrahydrofolate ⇌ GAR + H2O + 5-10-Methenyltetrahydrofolate  (cytosol)
   Genes: rho:RHOM_04220

8. 5-Formyltetrahydrofolate:L-glutamate N-formiminotransferase (rxn02283_c), EC 2.1.2.5
   L-Glutamate + 5-Formyltetrahydrofolate → N-Formyl-L-glutamate + H+ + Tetrahydrofolate  (cytosol)
   Genes: ttr:Tter_0694

9. 10-Formyltetrahydrofolate:L-methionyl-tRNA N-formyltransferase (rxn30128_c), EC 2.1.2.9
   10-Formyltetrahydrofolate + L-Methionyl-tRNA ⇌ Tetrahydrofolate + N-Formylmethionyl-tRNA + H+  (cytosol)
   Genes: lacy:A4V08_02605 or srb:P148_SR1C001G0826 or thep:DYI95_004580 or eat:EAT1b_2867

10. 5,6,7,8-Tetrahydrofolate:Nadp+ Oxidoreductase (rxn12649_c), EC 1.5.1.3
   Folate + 2 NADPH + 2 H+ ⇌ 2 NADP + Tetrahydrofolate  (cytosol)
   Genes: rum:CK1_00420

11. 5,6,7,8-tetrahydrofolate:NADP+ oxidoreductase (rxn30104_c), EC 1.5.1.3
   NADP + Tetrahydrofolate ⇌ NADPH + H+ + Dihydrofolate  (cytosol)
   Genes: rum:CK1_00420

12. Dihydrofolate:NAD+ oxidoreductase (rxn01601_c), EC 1.5.1.3
   Dihydrofolate + NAD ⇌ NADH + H+ + Folate  (cytosol)
   Genes: rum:CK1_00420

13. 5,6,7,8-Tetrahydrofolate:NAD+ oxidoreductase (rxn14120_c), EC 1.5.1.3
   2 NAD + Tetrahydrofolate ⇌ 2 NADH + 2 H+ + Folate  (cytosol)
   Genes: rum:CK1_00420

14. Dihydrofolate:NADP+ oxidoreductase (rxn01602_c), EC 1.5.1.3
   NADP + Dihydrofolate ⇌ NADPH + H+ + Folate  (cytosol)
   Genes: rum:CK1_00420

15. 5,6,7,8-Tetrahydrofolate:NAD+ oxidoreductase (rxn32434_c), EC 1.5.1.3
   NADH + H+ + Dihydrofolate ⇌ NAD + Tetrahydrofolate  (cytosol)
   Genes: rum:CK1_00420

16. Formate--Tetrahydrofolate Ligase (rxn31923_c), EC 6.3.4.3
   ATP + Formate + Tetrahydrofolate ⇌ ADP + Phosphate + 10-Formyltetrahydrofolate  (cytosol)
   Genes: rum:CK1_37300 or asac:ATHSA_0965

17. RXN-6321 (rxn24149_c), EC 2.1.2.10
   H+ + 5-Formyltetrahydrofolate → H2O + 5-10-Methenyltetrahydrofolate  (cytosol)
   Genes: ped:ING2D1G_0646